Organism: Notoacmeibacter marinus. Proteins placed by automatic annotation (unreviewed entries).

Sub-pathway: D-glyceraldehyde 3-phosphate and beta-D-fructose 6-phosphate from D-ribose 5-phosphate and D-xylulose 5-phosphate (non-oxidative stage)
Step 2 of 3: transaldolase (EC 2.2.1.2). Genes: tal (B7H23_05840, A0A231V2K8)
  D-sedoheptulose 7-phosphate + D-glyceraldehyde 3-phosphate = D-erythrose 4-phosphate + beta-D-fructose 6-phosphate [RHEA:17053]

Sub-pathway: D-ribulose 5-phosphate from D-glucose 6-phosphate (oxidative stage)
Step 1 of 3: glucose-6-phosphate dehydrogenase (NADP(+)) (EC 1.1.1.49); glucose-6-phosphate dehydrogenase [NAD(P)(+)] (EC 1.1.1.363). Genes: zwf (B7H23_01000, A0A231V0E9)
  D-glucose 6-phosphate + NADP(+) = 6-phospho-D-glucono-1,5-lactone + NADPH + H(+) [RHEA:15841]
Step 2 of 3: 6-phosphogluconolactonase (EC 3.1.1.31). Genes: pgl (B7H23_01005, A0A231V048)
  6-phospho-D-glucono-1,5-lactone + H2O = 6-phospho-D-gluconate + H(+) [RHEA:12556]

Pathway: pentose phosphate pathway (carbohydrate degradation) in Notoacmeibacter marinus.
